# Aminoacyl-tRNA biosynthesis - Montipora capricornis (leaf plate montipora)
KEGG pathway mcaz00970
Organism: Montipora capricornis (leaf plate montipora) (Eukaryotes > Animals > other Eumetazoa > Cnidarians)
The steps and any description are KEGG's general ones. This genome's genes are matched to them by orthology.
Only part of this genome's gene assignments is listed here.
Class: Genetic Information Processing > Translation

Reactions:
* L-Tyrosine => L-Tyrosyl-tRNA(Tyr). ATP + L-Tyrosine + tRNA(Tyr) <=> AMP + Diphosphate + L-Tyrosyl-tRNA(Tyr) (R02918, EC 6.1.1.1). Catalysed by tyrosyl-tRNA synthetase: 138052686.
* L-Alanine => L-Alanyl-tRNA. ATP + L-Alanine + tRNA(Ala) <=> AMP + Diphosphate + L-Alanyl-tRNA (R03038, EC 6.1.1.7). Catalysed by alanyl-tRNA synthetase: 138022299.
* L-Arginine => L-Arginyl-tRNA(Arg). ATP + L-Arginine + tRNA(Arg) <=> AMP + Diphosphate + L-Arginyl-tRNA(Arg) (R03646, EC 6.1.1.19). Catalysed by arginyl-tRNA synthetase: 138016734.
* L-Cysteine => L-Cysteinyl-tRNA(Cys). ATP + L-Cysteine + tRNA(Cys) <=> AMP + Diphosphate + L-Cysteinyl-tRNA(Cys) (R03650, EC 6.1.1.16). Catalysed by cysteinyl-tRNA synthetase: 138060741.
* L-Glutamine => Glutaminyl-tRNA. ATP + L-Glutamine + tRNA(Gln) <=> AMP + Diphosphate + Glutaminyl-tRNA (R03652, EC 6.1.1.18). Catalysed by glutaminyl-tRNA synthetase: 138056387.
* Glycine => Glycyl-tRNA(Gly). ATP + Glycine + tRNA(Gly) <=> AMP + Diphosphate + Glycyl-tRNA(Gly) (R03654, EC 6.1.1.14). Catalysed by glycyl-tRNA synthetase: 138053916.
* L-Histidine => L-Histidyl-tRNA(His). ATP + L-Histidine + tRNA(His) <=> AMP + Diphosphate + L-Histidyl-tRNA(His) (R03655, EC 6.1.1.21). Catalysed by histidyl-tRNA synthetase: 138015845.
* L-Isoleucine => L-Isoleucyl-tRNA(Ile). ATP + L-Isoleucine + tRNA(Ile) <=> AMP + Diphosphate + L-Isoleucyl-tRNA(Ile) (R03656, EC 6.1.1.5). Catalysed by isoleucyl-tRNA synthetase: 138015020.
* L-Leucine => L-Leucyl-tRNA. ATP + L-Leucine + tRNA(Leu) <=> AMP + Diphosphate + L-Leucyl-tRNA (R03657, EC 6.1.1.4). Catalysed by leucyl-tRNA synthetase: 138014938.
* L-Lysine => L-Lysyl-tRNA. ATP + L-Lysine + tRNA(Lys) <=> AMP + Diphosphate + L-Lysyl-tRNA (R03658, EC 6.1.1.6). Catalysed by lysyl-tRNA synthetase, class II: 138022437.
* L-Methionine => L-Methionyl-tRNA. ATP + L-Methionine + tRNA(Met) <=> AMP + Diphosphate + L-Methionyl-tRNA (R03659, EC 6.1.1.10). Catalysed by methionyl-tRNA synthetase: 138047913.
* L-Methionyl-tRNA + 10-Formyltetrahydrofolate <=> Tetrahydrofolate + N-Formylmethionyl-tRNA (R03940, EC 2.1.2.9). Catalysed by methionyl-tRNA formyltransferase: 138041981.
* L-Phenylalanine => L-Phenylalanyl-tRNA(Phe). ATP + L-Phenylalanine + tRNA(Phe) <=> AMP + Diphosphate + L-Phenylalanyl-tRNA(Phe) (R03660, EC 6.1.1.20). Catalysed by phenylalanyl-tRNA synthetase beta chain: 138052065.
* L-Proline => L-Prolyl-tRNA(Pro). ATP + L-Proline + tRNA(Pro) <=> AMP + Diphosphate + L-Prolyl-tRNA(Pro) (R03661, EC 6.1.1.15). Catalysed by bifunctional glutamyl/prolyl-tRNA synthetase: 138049391.
* L-Serine => L-Seryl-tRNA(Ser). ATP + L-Serine + tRNA(Ser) <=> AMP + Diphosphate + L-Seryl-tRNA(Ser) (R03662, EC 6.1.1.11). Catalysed by seryl-tRNA synthetase: 138017078.
* L-Threonine => L-Threonyl-tRNA(Thr). ATP + L-Threonine + tRNA(Thr) <=> AMP + Diphosphate + L-Threonyl-tRNA(Thr) (R03663, EC 6.1.1.3). Catalysed by threonyl-tRNA synthetase: 138038921.
* L-Valine => L-Valyl-tRNA(Val). ATP + L-Valine + tRNA(Val) <=> AMP + Diphosphate + L-Valyl-tRNA(Val) (R03665, EC 6.1.1.9). Catalysed by valyl-tRNA synthetase: 138022097.
* L-Aspartate => L-Aspartyl-tRNA(Asp). tRNA(Asp) + L-Aspartate + ATP <=> L-Aspartyl-tRNA(Asp) + Diphosphate + AMP (R05577, EC 6.1.1.12). Catalysed by aspartyl-tRNA synthetase: 138044258.
* L-Glutamate => L-Glutamyl-tRNA(Glu). tRNA(Glu) + L-Glutamate + ATP <=> L-Glutamyl-tRNA(Glu) + Diphosphate + AMP (R05578, EC 6.1.1.17). Catalysed by bifunctional glutamyl/prolyl-tRNA synthetase: 138049391.
* L-Serine => L-Seryl-tRNA(Sec). ATP + L-Serine + tRNA(Sec) <=> AMP + Diphosphate + L-Seryl-tRNA(Sec) (R08218, EC 6.1.1.11). Catalysed by seryl-tRNA synthetase: 138017078.
* L-Seryl-tRNA(Sec) => O-Phosphoseryl-tRNA(Sec). L-Seryl-tRNA(Sec) + ATP <=> O-Phosphoseryl-tRNA(Sec) + ADP (R08223, EC 2.7.1.164). Catalysed by O-phosphoseryl-tRNA(Sec) kinase: 138040699.
* O-Phosphoseryl-tRNA(Sec) => L-Selenocysteinyl-tRNA(Sec). O-Phosphoseryl-tRNA(Sec) + Selenophosphoric acid + H2O <=> L-Selenocysteinyl-tRNA(Sec) + 2 Orthophosphate (R08224, EC 2.9.1.2). Catalysed by O-phospho-L-seryl-tRNASec:L-selenocysteinyl-tRNA synthase: 138043727.
